Pathway: Lipoic acid metabolism - Corynebacterium kroppenstedtii
KEGG pathway ckp00785
Organism: Corynebacterium kroppenstedtii (Prokaryotes > Bacteria > Actinomycetota > Corynebacterium)
Derived from the reference map by orthology, which does not show that the pathway is active here.
Class: Metabolism > Metabolism of cofactors and vitamins

## Pyruvate oxidation, pyruvate => acetyl-CoA (module M00307, complete in this genome)
Step 1: Pyruvate + Thiamin diphosphate => 2-(alpha-Hydroxyethyl)thiamine diphosphate. Pyruvate + Thiamin diphosphate <=> 2-(alpha-Hydroxyethyl)thiamine diphosphate + CO2 (R00014, EC 1.2.4.1). Catalysed by pyruvate dehydrogenase E1 component: aceE (ckrop_0674).
Step 2: 2-(alpha-Hydroxyethyl)thiamine diphosphate + Enzyme N6-(lipoyl)lysine <=> [Dihydrolipoyllysine-residue acetyltransferase] S-acetyldihydrolipoyllysine + Thiamin diphosphate (R03270, EC 1.2.4.1). Catalysed by pyruvate dehydrogenase E1 component: aceE.
Step 3: [Dihydrolipoyllysine-residue acetyltransferase] S-acetyldihydrolipoyllysine => Acetyl-CoA + Enzyme N6-(dihydrolipoyl)lysine. Acetyl-CoA + Enzyme N6-(dihydrolipoyl)lysine <=> CoA + [Dihydrolipoyllysine-residue acetyltransferase] S-acetyldihydrolipoyllysine (R02569, EC 2.3.1.12). Catalysed by pyruvate dehydrogenase E2 component (dihydrolipoyllysine-residue acetyltransferase): acoC (ckrop_1731), sucB (ckrop_0700).
  Alternative to steps 1-3: Pyruvate => Acetyl-CoA. Pyruvate + CoA + NAD+ <=> Acetyl-CoA + CO2 + NADH + H+ (R00209, EC 1.2.1.104). Catalysed by pyruvate dehydrogenase E1 component: aceE; dihydrolipoyl dehydrogenase: lpd (ckrop_1969); pyruvate dehydrogenase E2 component (dihydrolipoyllysine-residue acetyltransferase): acoC, sucB.
Step 4: Enzyme N6-(dihydrolipoyl)lysine <=> Enzyme N6-(lipoyl)lysine. Enzyme N6-(dihydrolipoyl)lysine + NAD+ <=> Enzyme N6-(lipoyl)lysine + NADH + H+ (R07618, EC 1.8.1.4). Catalysed by dihydrolipoyl dehydrogenase: lpd.

## Lipoic acid biosynthesis, plants and bacteria, octanoyl-ACP => dihydrolipoyl-E2/H (module M00881, complete in this genome)
Step 1: Octanoyl-[acp] => [Lipoyl-carrier protein E2]-N6-octanoyl-L-lysine. Octanoyl-[acp] + Lipoyl-carrier protein E2 <=> [Lipoyl-carrier protein E2]-N6-octanoyl-L-lysine + Acyl-carrier protein (R12427, EC 2.3.1.181). Catalysed by lipoyl(octanoyl) transferase: ckrop_0699.
Step 2: [Lipoyl-carrier protein E2]-N6-octanoyl-L-lysine => Enzyme N6-(dihydrolipoyl)lysine. [Lipoyl-carrier protein E2]-N6-octanoyl-L-lysine + [Fe-S] cluster scaffold protein carrying a [4Fe-4S]2+ cluster + 2 S-Adenosyl-L-methionine + 2 Reduced [2Fe-2S] ferredoxin + 8 H+ <=> Enzyme N6-(dihydrolipoyl)lysine + [Fe-S] cluster scaffold protein + 2 Hydrogen sulfide + 4 Fe2+ + 2 L-Methionine + 2 5'-Deoxyadenosine + 2 Oxidized [2Fe-2S] ferredoxin (R12423, EC 2.8.1.8). Catalysed by lipoyl synthase: ckrop_0698.
Step 3: From the substrate of step 1: Octanoyl-[acp] => [Glycine cleavage system H]-N6-octanoyl-L-lysine. Octanoyl-[acp] + Glycine cleavage system H <=> [Glycine cleavage system H]-N6-octanoyl-L-lysine + Acyl-carrier protein (R12428, EC 2.3.1.181). Catalysed by lipoyl(octanoyl) transferase: ckrop_0699.
Step 4: [Glycine cleavage system H]-N6-octanoyl-L-lysine => Dihydrolipoylprotein. [Glycine cleavage system H]-N6-octanoyl-L-lysine + [Fe-S] cluster scaffold protein carrying a [4Fe-4S]2+ cluster + 2 S-Adenosyl-L-methionine + 2 Reduced [2Fe-2S] ferredoxin + 8 H+ <=> Dihydrolipoylprotein + [Fe-S] cluster scaffold protein + 2 Hydrogen sulfide + 4 Fe2+ + 2 L-Methionine + 2 5'-Deoxyadenosine + 2 Oxidized [2Fe-2S] ferredoxin (R12424, EC 2.8.1.8). Catalysed by lipoyl synthase: ckrop_0698.

## Glycine cleavage system (module M00621, complete in this genome)
Step 1: Glycine + Lipoylprotein <=> [Protein]-S8-aminomethyldihydrolipoyllysine + CO2 (R03425, EC 1.4.4.2). Catalysed by glycine cleavage system P protein (glycine dehydrogenase): ckrop_0298.
Step 2: [Protein]-S8-aminomethyldihydrolipoyllysine + Tetrahydrofolate <=> Dihydrolipoylprotein + 5,10-Methylenetetrahydrofolate + Ammonia (R04125, EC 2.1.2.10). Catalysed by glycine cleavage system T protein (aminomethyltransferase): ckrop_0299.
Step 3: Dihydrolipoylprotein <=> Lipoylprotein. Dihydrolipoylprotein + NAD+ <=> Lipoylprotein + NADH + H+ (R03815, EC 1.8.1.4). Catalysed by dihydrolipoyl dehydrogenase: lpd.
Step 4: From the substrate of step 2: Glycine + Tetrahydrofolate => Ammonia + 5,10-Methylenetetrahydrofolate. Glycine + Tetrahydrofolate + NAD+ <=> 5,10-Methylenetetrahydrofolate + Ammonia + CO2 + NADH + H+ (R01221, EC 1.4.1.27). Catalysed by glycine cleavage system P protein (glycine dehydrogenase): ckrop_0298; dihydrolipoyl dehydrogenase: lpd; glycine cleavage system T protein (aminomethyltransferase): ckrop_0299; glycine cleavage system H protein: ckrop_0300.

## Further reactions
  2-Oxoglutarate + Thiamin diphosphate => 3-Carboxy-1-hydroxypropyl-ThPP. 2-Oxoglutarate + Thiamin diphosphate <=> 3-Carboxy-1-hydroxypropyl-ThPP + CO2 (R00621, EC 1.2.4.2). Catalysed by multifunctional 2-oxoglutarate metabolism enzyme: sucA (ckrop_0653).
  3-Carboxy-1-hydroxypropyl-ThPP + Enzyme N6-(lipoyl)lysine <=> [Dihydrolipoyllysine-residue succinyltransferase] S-succinyldihydrolipoyllysine + Thiamin diphosphate (R03316, EC 1.2.4.2). Catalysed by multifunctional 2-oxoglutarate metabolism enzyme: sucA.
  [Dihydrolipoyllysine-residue succinyltransferase] S-succinyldihydrolipoyllysine => Succinyl-CoA + Enzyme N6-(dihydrolipoyl)lysine. Succinyl-CoA + Enzyme N6-(dihydrolipoyl)lysine <=> CoA + [Dihydrolipoyllysine-residue succinyltransferase] S-succinyldihydrolipoyllysine (R02570, EC 2.3.1.61). Catalysed by multifunctional 2-oxoglutarate metabolism enzyme: sucA.
  (R)-Lipoate => Lipoyl-AMP. ATP + (R)-Lipoate <=> Diphosphate + Lipoyl-AMP (R07770, EC 6.3.1.20). Catalysed by lipoate---protein ligase: lplA2 (ckrop_1730), lplA1 (ckrop_0508).
  Octanoic acid => [Lipoyl-carrier protein E2]-N6-octanoyl-L-lysine. ATP + Octanoic acid + Lipoyl-carrier protein E2 <=> [Lipoyl-carrier protein E2]-N6-octanoyl-L-lysine + AMP + Diphosphate (R12429, EC 6.3.1.20). Catalysed by lipoate---protein ligase: lplA2, lplA1.
  (R)-Lipoate => Lipoylprotein. ATP + (R)-Lipoate + Glycine cleavage system H <=> Lipoylprotein + AMP + Diphosphate (R12433, EC 6.3.1.20). Catalysed by lipoate---protein ligase: lplA2, lplA1.
  Dihydrolipoate => Dihydrolipoyl-AMP. ATP + Dihydrolipoate <=> Dihydrolipoyl-AMP + Diphosphate (R12434). Catalysed by lipoate---protein ligase: lplA2, lplA1.
  (R)-Lipoate => Enzyme N6-(lipoyl)lysine. ATP + (R)-Lipoate + Lipoyl-carrier protein E2 <=> Enzyme N6-(lipoyl)lysine + AMP + Diphosphate (R12449, EC 6.3.1.20). Catalysed by lipoate---protein ligase: lplA2, lplA1.

## Modules complete in this genome
  Glycine cleavage system (M00621)
  Pyruvate oxidation, pyruvate => acetyl-CoA (M00307)
  Lipoic acid biosynthesis, plants and bacteria, octanoyl-ACP => dihydrolipoyl-E2/H (M00881)
